Glycolysis / Gluconeogenesis - Eurytemora carolleeae
KEGG pathway eaf00010
Organism: Eurytemora carolleeae (Eukaryotes > Animals > other Arthropods > Crustaceans)
Derived from the reference map by orthology, which does not show that the pathway is active here.
Class: Metabolism > Carbohydrate metabolism

[Glycolysis (Embden-Meyerhof pathway), glucose => pyruvate (module M00001, complete in this genome)]
1) alpha-D-Glucose => alpha-D-Glucose 6-phosphate. ATP + alpha-D-Glucose <=> ADP + alpha-D-Glucose 6-phosphate (R01786, EC 2.7.1.1). Catalysed by hexokinase: 111694987, 111696286, 111697805, 111704056, 111704411, 111708899.
2) alpha-D-Glucose 6-phosphate <=> D-Fructose 6-phosphate (R13199, EC 5.3.1.9). Catalysed by glucose-6-phosphate isomerase: Pgi (111702520).
3) D-Fructose 6-phosphate => D-Fructose 1,6-bisphosphate. ATP + D-Fructose 6-phosphate <=> ADP + D-Fructose 1,6-bisphosphate (R00756, EC 2.7.1.11). Catalysed by 6-phosphofructokinase 1: Pfk (111715208).
4) D-Fructose 1,6-bisphosphate <=> Glycerone phosphate + D-Glyceraldehyde 3-phosphate (R01068, EC 4.1.2.13). Catalysed by fructose-bisphosphate aldolase, class I: 111713172; fructose-bisphosphate aldolase, class II: 111703832.
5) Glycerone phosphate <=> D-Glyceraldehyde 3-phosphate. D-Glyceraldehyde 3-phosphate <=> Glycerone phosphate (R01015, EC 5.3.1.1). Catalysed by triosephosphate isomerase (TIM): Tpi (111707577).
6) D-Glyceraldehyde 3-phosphate <=> 3-Phospho-D-glyceroyl phosphate. D-Glyceraldehyde 3-phosphate + Orthophosphate + NAD+ <=> 3-Phospho-D-glyceroyl phosphate + NADH + H+ (R01061, EC 1.2.1.12). Catalysed by glyceraldehyde 3-phosphate dehydrogenase (phosphorylating): 111696084, 111700740.
7) 3-Phospho-D-glyceroyl phosphate <=> 3-Phospho-D-glycerate. ATP + 3-Phospho-D-glycerate <=> ADP + 3-Phospho-D-glyceroyl phosphate (R01512, EC 2.7.2.3). Catalysed by phosphoglycerate kinase: Pgk (111706506).
8) 3-Phospho-D-glycerate <=> 2-Phospho-D-glycerate. 2-Phospho-D-glycerate <=> 3-Phospho-D-glycerate (R01518, EC 5.4.2.11). Catalysed by 2,3-bisphosphoglycerate-dependent phosphoglycerate mutase: 111707019, 111714143.
9) 2-Phospho-D-glycerate <=> Phosphoenolpyruvate. 2-Phospho-D-glycerate <=> Phosphoenolpyruvate + H2O (R00658, EC 4.2.1.11). Catalysed by enolase 1/2/3: Eno (111703831).
10) Phosphoenolpyruvate => Pyruvate. ATP + Pyruvate <=> ADP + Phosphoenolpyruvate (R00200, EC 2.7.1.40). Catalysed by pyruvate kinase: 111708921.

[Gluconeogenesis, oxaloacetate => fructose-6P (module M00003, complete in this genome)]
1) Oxaloacetate => Phosphoenolpyruvate. GTP + Oxaloacetate <=> GDP + Phosphoenolpyruvate + CO2 (R00431, EC 4.1.1.32). Catalysed by phosphoenolpyruvate carboxykinase (GTP): 111701277. Alternatively: ITP + Oxaloacetate <=> IDP + Phosphoenolpyruvate + CO2 (R00726, EC 4.1.1.32). Catalysed by phosphoenolpyruvate carboxykinase (GTP): 111701277.
2) Phosphoenolpyruvate <=> 2-Phospho-D-glycerate. Reaction R00658 (Eno), as in step 9 of module M00001.
3) 2-Phospho-D-glycerate <=> 3-Phospho-D-glycerate. Reaction R01518 (111707019, 111714143), as in step 8 of module M00001.
4) 3-Phospho-D-glycerate <=> 3-Phospho-D-glyceroyl phosphate. Reaction R01512 (Pgk), as in step 7 of module M00001.
5) 3-Phospho-D-glyceroyl phosphate <=> D-Glyceraldehyde 3-phosphate. Reaction R01061 (111696084, 111700740), as in step 6 of module M00001.
6) D-Glyceraldehyde 3-phosphate <=> Glycerone phosphate. Reaction R01015 (Tpi), as in step 5 of module M00001.
7) Glycerone phosphate + D-Glyceraldehyde 3-phosphate <=> D-Fructose 1,6-bisphosphate. Reaction R01068 (111713172, 111703832), as in step 4 of module M00001.
8) D-Fructose 1,6-bisphosphate => D-Fructose 6-phosphate. D-Fructose 1,6-bisphosphate + H2O <=> D-Fructose 6-phosphate + Orthophosphate (R00762, EC 3.1.3.11). Catalysed by fructose-1,6-bisphosphatase I: 111698899, fbp (111699801).

[Pyruvate oxidation, pyruvate => acetyl-CoA (module M00307, complete in this genome)]
1) Pyruvate + Thiamin diphosphate => 2-(alpha-Hydroxyethyl)thiamine diphosphate. Pyruvate + Thiamin diphosphate <=> 2-(alpha-Hydroxyethyl)thiamine diphosphate + CO2 (R00014, EC 1.2.4.1). Catalysed by pyruvate dehydrogenase E1 component subunit alpha: 111710510, 111717735; pyruvate dehydrogenase E1 component subunit beta: Pdhb (111708514).
2) 2-(alpha-Hydroxyethyl)thiamine diphosphate + Enzyme N6-(lipoyl)lysine <=> [Dihydrolipoyllysine-residue acetyltransferase] S-acetyldihydrolipoyllysine + Thiamin diphosphate (R03270, EC 1.2.4.1). Catalysed by pyruvate dehydrogenase E1 component subunit alpha: 111710510, 111717735; pyruvate dehydrogenase E1 component subunit beta: Pdhb.
3) [Dihydrolipoyllysine-residue acetyltransferase] S-acetyldihydrolipoyllysine <=> Acetyl-CoA + Enzyme N6-(dihydrolipoyl)lysine. Acetyl-CoA + Enzyme N6-(dihydrolipoyl)lysine <=> CoA + [Dihydrolipoyllysine-residue acetyltransferase] S-acetyldihydrolipoyllysine (R02569, EC 2.3.1.12). Catalysed by pyruvate dehydrogenase E2 component (dihydrolipoyllysine-residue acetyltransferase): 111698860, muc (111710963).
  Alternative to steps 1-3: Pyruvate => Acetyl-CoA. Pyruvate + CoA + NAD+ <=> Acetyl-CoA + CO2 + NADH + H+ (R00209, EC 1.2.1.104). Catalysed by pyruvate dehydrogenase E1 component subunit alpha: 111710510, 111717735; pyruvate dehydrogenase E1 component subunit beta: Pdhb; dihydrolipoyl dehydrogenase: 111703379; pyruvate dehydrogenase E2 component (dihydrolipoyllysine-residue acetyltransferase): 111698860, muc.
4) Enzyme N6-(dihydrolipoyl)lysine <=> Enzyme N6-(lipoyl)lysine. Enzyme N6-(dihydrolipoyl)lysine + NAD+ <=> Enzyme N6-(lipoyl)lysine + NADH + H+ (R07618, EC 1.8.1.4). Catalysed by dihydrolipoyl dehydrogenase: 111703379.

[Further reactions]
  alpha-D-Glucose <=> beta-D-Glucose (R01602, EC 5.1.3.3). Catalysed by aldose 1-epimerase: 111707270, 111707714.
  beta-D-Glucose => beta-D-Glucose 6-phosphate. ATP + beta-D-Glucose <=> ADP + beta-D-Glucose 6-phosphate (R01600, EC 2.7.1.1). Catalysed by hexokinase: 111694987, 111696286, 111697805, 111704056, 111704411, 111708899.
  alpha-D-Glucose 6-phosphate <=> beta-D-Glucose 6-phosphate (R02739, EC 5.1.3.15, 5.3.1.9). Catalysed by glucose-6-phosphate 1-epimerase: 111698674, 111716256; glucose-6-phosphate isomerase: Pgi.
  alpha-D-Glucose 6-phosphate <=> beta-D-Fructose 6-phosphate (R02740, EC 5.3.1.9). Catalysed by glucose-6-phosphate isomerase: Pgi.
  2,3-Bisphospho-D-glycerate => 2-Phospho-D-glycerate. 2,3-Bisphospho-D-glycerate + H2O <=> 2-Phospho-D-glycerate + Orthophosphate (R09532, EC 3.1.3.80). Catalysed by multiple inositol-polyphosphate phosphatase / 2,3-bisphosphoglycerate 3-phosphatase: Mipp2 (111697543), 111709965.
  Acetate => Acetyl-CoA. ATP + Acetate + CoA <=> AMP + Diphosphate + Acetyl-CoA (R00235, EC 6.2.1.1). Catalysed by acetyl-CoA synthetase: 111697046, AcCoAS (111702579).
  Acetaldehyde <=> Acetate. Acetaldehyde + NAD+ + H2O <=> Acetate + NADH + H+ (R00710, EC 1.2.1.3). Catalysed by aldehyde dehydrogenase (NAD+): 111695024, 111695716, 111697558, 111707955, 111712006; aldehyde dehydrogenase family 7 member A1: Aldh7A1 (111717863).
  Ethanol <=> Acetaldehyde. Ethanol + NADP+ <=> Acetaldehyde + NADPH + H+ (R00746, EC 1.1.1.2). Catalysed by alcohol dehydrogenase (NADP+): 111696225, 111707814.
  Ethanol <=> Acetaldehyde. Ethanol + NAD+ <=> Acetaldehyde + NADH + H+ (R00754, EC 1.1.1.1). Catalysed by S-(hydroxymethyl)glutathione dehydrogenase / alcohol dehydrogenase: Fdh (111699761), 111700050, 111715141.
  D-Glucose 1-phosphate <=> alpha-D-Glucose 6-phosphate (R00959, EC 5.4.2.2). Catalysed by phosphoglucomutase: Pgm1 (111717031); phosphoglucomutase / phosphopentomutase: Pgm2a (111705319).

[Modules complete in this genome]
  Glycolysis, core module involving three-carbon compounds (M00002)
  Gluconeogenesis, oxaloacetate => fructose-6P (M00003)
  Glycolysis (Embden-Meyerhof pathway), glucose => pyruvate (M00001)
  Pyruvate oxidation, pyruvate => acetyl-CoA (M00307)
